XMP biosynthesis via de novo pathway in Saccharobesus litoralis

Class: Purine metabolism. Proteins placed by automatic annotation (unreviewed entries).

Sub-pathway: XMP from IMP
Step 1 of 1: IMP dehydrogenase (EC 1.1.1.205). Genes: guaB (C2869_14830, A0A2S0VTY2)
  IMP + NAD(+) + H2O = XMP + NADH + H(+) [RHEA:11708]
